Organism: Silvibacterium bohemicum. Proteins placed by automatic annotation (unreviewed entries).

Sub-pathway: CoA from (R)-pantothenate
Step 1 of 5: pantothenate kinase (EC 2.7.1.33). Genes: coaX (HNQ77_005066, A0A841K7I8)
  (R)-pantothenate + ATP = (R)-4'-phosphopantothenate + ADP + H(+) [RHEA:16373]
Step 3 of 5: phosphopantothenoylcysteine decarboxylase (EC 4.1.1.36); phosphopantothenate--cysteine ligase (CTP) (EC 6.3.2.5). Genes: coaBC (HNQ77_001964, A0A841JU33)
  N-[(R)-4-phosphopantothenoyl]-L-cysteine + H(+) = (R)-4'-phosphopantetheine + CO2 [RHEA:16793]
  (R)-4'-phosphopantothenate + L-cysteine + CTP = N-[(R)-4-phosphopantothenoyl]-L-cysteine + CMP + diphosphate + H(+) [RHEA:19397]
Step 4 of 5: pantetheine-phosphate adenylyltransferase (EC 2.7.7.3). Genes: coaD (HNQ77_000061, A0A841JLP0)
  (R)-4'-phosphopantetheine + ATP + H(+) = 3'-dephospho-CoA + diphosphate [RHEA:19801]
Step 5 of 5: dephospho-CoA kinase (EC 2.7.1.24). Genes: coaE (HNQ77_003594, A0A841JW53)
  3'-dephospho-CoA + ATP = ADP + CoA + H(+) [RHEA:18245]

Pathway: coenzyme A biosynthesis (cofactor biosynthesis) in Silvibacterium bohemicum.
